Organism: Rhodoplanes serenus. Proteins placed by automatic annotation (unreviewed entries).

Sub-pathway: N-formimidoyl-L-glutamate from L-histidine
Step 2 of 3: urocanate hydratase (EC 4.2.1.49). Genes: hutU (RHODGE_RHODGE_04883, A0A447D2C3)
  4-imidazolone-5-propanoate = trans-urocanate + H2O [RHEA:13101]
Step 3 of 3: imidazolonepropionase (EC 3.5.2.7). Genes: hutI (RHODGE_RHODGE_04882, A0A447D2A2)
  4-imidazolone-5-propanoate + H2O = N-formimidoyl-L-glutamate [RHEA:23660]

Pathway: L-histidine degradation into L-glutamate (amino-acid degradation) in Rhodoplanes serenus.
